One subsystem of ecModel (Yeast-Species-GEMs, ec_Saccharomyces_eubayanus_GEM), a genome-scale metabolic model of Saccharomyces eubayanus: 50 reactions and 34 genes.

reaction | equation | compartment | EC | gene rule | PMID
alpha-glucosidase | H2O + maltose → 2 D-glucose | cytoplasm | 3.2.1.10, 3.2.1.20 | A0A0L8RMR0_SACEU or Saccharomyces_eubayanus@Seq_3033 or A0A0L8RMR0_SACEU or A0A0L8RMR0_SACEU or A0A0L8RL39_SACEU | -
hexokinase (D-glucose:ATP) (arm) | ATP + D-glucose → pmet_r_0534 | cytoplasm | - | A0A0L8RIF7_SACEU or A0A0L8RMG9_SACEU or A0A0L8RPT1_SACEU or A0A0L8RF89_SACEU or A0A0L8RL34_SACEU | -
hexokinase (D-glucose:ATP) (No1) | 4.9781e-06 prot_A0A0L8RIF7 + pmet_r_0534 → ADP + D-glucose 6-phosphate + H+ | cytoplasm | - | A0A0L8RIF7_SACEU | -
phosphoglucomutase | D-glucose 6-phosphate → D-glucose 1-phosphate | cytoplasm | 5.4.2.2 | A0A0L8RFI3_SACEU or A0A0L8RDC4_SACEU | -
phosphoglucomutase (reversible) | D-glucose 1-phosphate → D-glucose 6-phosphate | cytoplasm | 5.4.2.2 | A0A0L8RFI3_SACEU or A0A0L8RDC4_SACEU | -
alpha,alpha-trehalose-phosphate synthase (UDP-forming) (arm) | D-glucose 6-phosphate + UDP-D-glucose → pmet_r_0195 | cytoplasm | - | (A0A0L8RLU9_SACEU and A0A0L8RP32_SACEU and A0A0L8RCU2_SACEU) or (A0A0L8RLU9_SACEU and A0A0L8RP32_SACEU and A0A0L8RDR1_SACEU) | -
alpha,alpha-trehalose-phosphate synthase (UDP-forming) (No1) | pmet_r_0195 + 1.7637e-06 prot_A0A0L8RCU2 + 1.7637e-06 prot_A0A0L8RLU9 + 1.7637e-06 prot_A0A0L8RP32 → alpha,alpha-trehalose 6-phosphate + H+ + UDP | cytoplasm | - | A0A0L8RLU9_SACEU and A0A0L8RP32_SACEU and A0A0L8RCU2_SACEU | -
trehalose-phosphatase (arm) | alpha,alpha-trehalose 6-phosphate + H2O → pmet_r_1051 | cytoplasm | - | (A0A0L8RLU9_SACEU and A0A0L8RP32_SACEU and A0A0L8RCU2_SACEU) or (A0A0L8RLU9_SACEU and A0A0L8RP32_SACEU and A0A0L8RDR1_SACEU) | -
trehalose-phosphatase (No1) | 1.7637e-06 prot_A0A0L8RCU2 + 1.7637e-06 prot_A0A0L8RLU9 + 1.7637e-06 prot_A0A0L8RP32 + pmet_r_1051 → phosphate + trehalose | cytoplasm | - | A0A0L8RLU9_SACEU and A0A0L8RP32_SACEU and A0A0L8RCU2_SACEU | -
alpha,alpha-trehalase (arm) | H2O + trehalose → pmet_r_0194 | cytoplasm | - | A0A0L8RMR6_SACEU or A0A0L8RLF8_SACEU | -
alpha,alpha-trehalase (No1) | 1.6633e-06 prot_A0A0L8RMR6 + pmet_r_0194 → 2 D-glucose | cytoplasm | - | A0A0L8RMR6_SACEU | -
alpha,alpha-trehalase (No2) | 1.6633e-06 prot_A0A0L8RLF8 + pmet_r_0194 → 2 D-glucose | cytoplasm | - | A0A0L8RLF8_SACEU | -
trehalose-phosphatase (No2) | 1.7637e-06 prot_A0A0L8RLU9 + 1.7637e-06 prot_A0A0L8RP32 + 1.7637e-06 prot_A0A0L8RDR1 + pmet_r_1051 → phosphate + trehalose | cytoplasm | - | A0A0L8RLU9_SACEU and A0A0L8RP32_SACEU and A0A0L8RDR1_SACEU | -
alpha,alpha-trehalose-phosphate synthase (UDP-forming) (No2) | pmet_r_0195 + 1.7637e-06 prot_A0A0L8RLU9 + 1.7637e-06 prot_A0A0L8RP32 + 1.7637e-06 prot_A0A0L8RDR1 → alpha,alpha-trehalose 6-phosphate + H+ + UDP | cytoplasm | - | A0A0L8RLU9_SACEU and A0A0L8RP32_SACEU and A0A0L8RDR1_SACEU | -
glucose-6-phosphate isomerase (No1) | D-glucose 6-phosphate + 2.7778e-07 prot_A0A0L8RM19 → D-fructose 6-phosphate | cytoplasm | - | A0A0L8RM19_SACEU | -
glucose-6-phosphate isomerase (reversible) (No1) | D-fructose 6-phosphate + 4.2735e-07 prot_A0A0L8RM19 → D-glucose 6-phosphate | cytoplasm | - | A0A0L8RM19_SACEU | -
UTP-glucose-1-phosphate uridylyltransferase (arm) | D-glucose 1-phosphate + H+ + UTP → pmet_r_1084 | cytoplasm | - | A0A0L8RAR8_SACEU or A0A0L8RFY6_SACEU | -
UTP-glucose-1-phosphate uridylyltransferase (No1) | pmet_r_1084 + 6.9444e-06 prot_A0A0L8RAR8 → diphosphate + UDP-D-glucose | cytoplasm | - | A0A0L8RAR8_SACEU | -
1,3-beta-glucan synthase (arm) | UDP-D-glucose → pmet_r_0005 | cytoplasm | - | (A0A0L8RK38_SACEU and A0A0L8RNH6_SACEU) or (A0A0L8RK38_SACEU and A0A0L8RNH6_SACEU) or (A0A0L8REL5_SACEU and A0A0L8RNH6_SACEU) or A0A0L8RK38_SACEU or A0A0L8RK38_SACEU or A0A0L8REL5_SACEU | -
1,3-beta-glucan synthase (No1) | pmet_r_0005 [cytoplasm] + 2.0129e-05 prot_A0A0L8RK38 [cytoplasm] + 2.0129e-05 prot_A0A0L8RNH6 [cytoplasm] → (1->3)-beta-D-glucan [cell envelope] + H+ [cytoplasm] + UDP [cytoplasm] | several | - | A0A0L8RK38_SACEU and A0A0L8RNH6_SACEU | -
1,3-beta-glucan synthase (No2) | pmet_r_0005 [cytoplasm] + 2.0129e-05 prot_A0A0L8RNH6 [cytoplasm] + 2.0129e-05 prot_A0A0L8REL5 [cytoplasm] → (1->3)-beta-D-glucan [cell envelope] + H+ [cytoplasm] + UDP [cytoplasm] | several | - | A0A0L8RK38_SACEU and A0A0L8RNH6_SACEU | -
1,3-beta-glucan synthase (No3) | pmet_r_0005 [cytoplasm] + 2.0129e-05 prot_A0A0L8RK38 [cytoplasm] → (1->3)-beta-D-glucan [cell envelope] + H+ [cytoplasm] + UDP [cytoplasm] | several | - | A0A0L8REL5_SACEU and A0A0L8RNH6_SACEU | -
1,3-beta-glucan synthase (No4) | pmet_r_0005 [cytoplasm] + 2.0129e-05 prot_A0A0L8REL5 [cytoplasm] → (1->3)-beta-D-glucan [cell envelope] + H+ [cytoplasm] + UDP [cytoplasm] | several | - | A0A0L8RK38_SACEU | -
UTP-glucose-1-phosphate uridylyltransferase (reversible) (arm) | diphosphate + UDP-D-glucose → pmet_r_1084_REV | cytoplasm | - | A0A0L8RAR8_SACEU or A0A0L8RFY6_SACEU | -
UTP-glucose-1-phosphate uridylyltransferase (reversible) (No1) | 4.3745e-05 prot_A0A0L8RAR8 + pmet_r_1084_REV → D-glucose 1-phosphate + H+ + UTP | cytoplasm | - | A0A0L8RAR8_SACEU | -
UTP-glucose-1-phosphate uridylyltransferase (reversible) (No2) | 4.3745e-05 prot_A0A0L8RFY6 + pmet_r_1084_REV → D-glucose 1-phosphate + H+ + UTP | cytoplasm | - | A0A0L8RFY6_SACEU | -
UTP-glucose-1-phosphate uridylyltransferase (No2) | pmet_r_1084 + 6.9444e-06 prot_A0A0L8RFY6 → diphosphate + UDP-D-glucose | cytoplasm | - | A0A0L8RFY6_SACEU | -
hexokinase (D-glucose:ATP) (No2) | pmet_r_0534 + 4.9781e-06 prot_A0A0L8RMG9 → ADP + D-glucose 6-phosphate + H+ | cytoplasm | - | A0A0L8RMG9_SACEU | -
hexokinase (D-glucose:ATP) (No3) | pmet_r_0534 + 4.9781e-06 prot_A0A0L8RPT1 → ADP + D-glucose 6-phosphate + H+ | cytoplasm | - | A0A0L8RPT1_SACEU | -
hexokinase (D-glucose:ATP) (No4) | 4.9781e-06 prot_A0A0L8RF89 + pmet_r_0534 → ADP + D-glucose 6-phosphate + H+ | cytoplasm | - | A0A0L8RF89_SACEU | -
hexokinase (D-glucose:ATP) (No5) | 4.9781e-06 prot_A0A0L8RL34 + pmet_r_0534 → ADP + D-glucose 6-phosphate + H+ | cytoplasm | - | A0A0L8RL34_SACEU | -
exo-1,3-beta-glucan glucohydrase | (1->3)-beta-D-glucan + H2O → D-glucose | extracellular | 3.2.1.58, 3.2.1.6 | A0A0L8RDE2_SACEU or A0A0L8RB83_SACEU or A0A0L8RPJ7_SACEU or A0A0L8RK00_SACEU or Saccharomyces_eubayanus@Seq_5000 or A0A0L8RF58_SACEU | -
glucan 1,4-alpha-glucosidase | glycogen + H2O → D-glucose | cytoplasm | 2.4.1.25, 3.2.1.33 | A0A0L8RAL5_SACEU | -
glucan 1,4-alpha-glucosidase, vacuole | glycogen + H2O → D-glucose | vacuole | 3.2.1.3 | A0A0L8RH78_SACEU | -
sucrose hydrolyzing enxyme | H2O + sucrose → D-fructose + D-glucose | extracellular | 3.2.1.26 | A0A0L8RHC0_SACEU | -
alpha,alpha-trehalase (arm) | H2O + trehalose → pmet_r_0193 | vacuole | - | A0A0L8RMR6_SACEU or A0A0L8RLF8_SACEU or A0A0L8RA90_SACEU | -
alpha,alpha-trehalase (No1) | pmet_r_0193 [vacuole] + 1.6633e-06 prot_A0A0L8RMR6 [cytoplasm] → 2 D-glucose [vacuole] | several | - | A0A0L8RMR6_SACEU | -
alpha,alpha-trehalase (No2) | pmet_r_0193 [vacuole] + 1.6633e-06 prot_A0A0L8RLF8 [cytoplasm] → 2 D-glucose [vacuole] | several | - | A0A0L8RLF8_SACEU | -
alpha,alpha-trehalase (No3) | pmet_r_0193 [vacuole] + 1.6633e-06 prot_A0A0L8RA90 [cytoplasm] → 2 D-glucose [vacuole] | several | - | A0A0L8RA90_SACEU | -
glycogen phosphorylase (No1) | glycogen + phosphate + 5.5006e-06 prot_A0A0L8RAK3 → D-glucose 1-phosphate | cytoplasm | - | A0A0L8RAK3_SACEU | -
hexokinase (D-fructose:ATP) (arm) | ATP + D-fructose → pmet_r_0533 | cytoplasm | - | A0A0L8RIF7_SACEU or A0A0L8RF89_SACEU or A0A0L8RL34_SACEU | -
hexokinase (D-fructose:ATP) (No1) | pmet_r_0533 + 4.9781e-06 prot_A0A0L8RIF7 → ADP + D-fructose 6-phosphate + H+ | cytoplasm | - | A0A0L8RIF7_SACEU | -
hexokinase (D-fructose:ATP) (No2) | pmet_r_0533 + 4.9781e-06 prot_A0A0L8RF89 → ADP + D-fructose 6-phosphate + H+ | cytoplasm | - | A0A0L8RF89_SACEU | -
hexokinase (D-fructose:ATP) (No3) | pmet_r_0533 + 4.9781e-06 prot_A0A0L8RL34 → ADP + D-fructose 6-phosphate + H+ | cytoplasm | - | A0A0L8RL34_SACEU | -
hexokinase (D-mannose:ATP) (arm) | ATP + D-mannose → pmet_r_0535 | cytoplasm | - | A0A0L8RIF7_SACEU or A0A0L8RF89_SACEU or A0A0L8RL34_SACEU | -
hexokinase (D-mannose:ATP) (No1) | 4.9781e-06 prot_A0A0L8RIF7 + pmet_r_0535 → ADP + D-mannose 6-phosphate + H+ | cytoplasm | - | A0A0L8RIF7_SACEU | -
hexokinase (D-mannose:ATP) (No2) | 4.9781e-06 prot_A0A0L8RF89 + pmet_r_0535 → ADP + D-mannose 6-phosphate + H+ | cytoplasm | - | A0A0L8RF89_SACEU | -
hexokinase (D-mannose:ATP) (No3) | 4.9781e-06 prot_A0A0L8RL34 + pmet_r_0535 → ADP + D-mannose 6-phosphate + H+ | cytoplasm | - | A0A0L8RL34_SACEU | -
phosphopentomutase | alpha-D-ribose 1-phosphate(2-) → ribose-5-phosphate | cytoplasm | 5.4.2.2, 5.4.2.7 | A0A0L8RFI3_SACEU or A0A0L8RDC4_SACEU or A0A0L8RDY8_SACEU | -
phosphopentomutase (reversible) | ribose-5-phosphate → alpha-D-ribose 1-phosphate(2-) | cytoplasm | 5.4.2.2, 5.4.2.7 | A0A0L8RFI3_SACEU or A0A0L8RDC4_SACEU or A0A0L8RDY8_SACEU | -

Genes: A0A0L8RMR0_SACEU, Saccharomyces_eubayanus@Seq_3033, A0A0L8RL39_SACEU, A0A0L8RDE2_SACEU, A0A0L8RB83_SACEU, A0A0L8RPJ7_SACEU, A0A0L8RK00_SACEU, Saccharomyces_eubayanus@Seq_5000, A0A0L8RF58_SACEU, A0A0L8RAL5_SACEU, A0A0L8RH78_SACEU, A0A0L8RFI3_SACEU, A0A0L8RDC4_SACEU, A0A0L8RDY8_SACEU, A0A0L8RHC0_SACEU, A0A0L8RK38_SACEU, A0A0L8RNH6_SACEU, A0A0L8REL5_SACEU, A0A0L8RMR6_SACEU, A0A0L8RLF8_SACEU, A0A0L8RA90_SACEU, A0A0L8RLU9_SACEU, A0A0L8RP32_SACEU, A0A0L8RCU2_SACEU, A0A0L8RDR1_SACEU, A0A0L8RM19_SACEU, A0A0L8RAK3_SACEU, A0A0L8RIF7_SACEU, A0A0L8RF89_SACEU, A0A0L8RL34_SACEU, A0A0L8RMG9_SACEU, A0A0L8RPT1_SACEU, A0A0L8RAR8_SACEU, A0A0L8RFY6_SACEU

Subsystem: Starch and sucrose metabolism